IMP biosynthesis via salvage pathway in Tsukamurella sputi

Class: Purine metabolism. Proteins placed by automatic annotation (unreviewed entries).

Sub-pathway: IMP from hypoxanthine
Step 1 of 1: hypoxanthine phosphoribosyltransferase (EC 2.4.2.8). Genes: hpt (FK268_19010, A0A5C5RIT1)
  IMP + diphosphate = hypoxanthine + 5-phospho-alpha-D-ribose 1-diphosphate [RHEA:17973]
  GMP + diphosphate = guanine + 5-phospho-alpha-D-ribose 1-diphosphate [RHEA:25424]
